EMBL GEMs Brevibacterium linens BS258: Nitrogen metabolism
Organism: Brevibacterium linens BS258
8 reactions and 7 genes.
The model file names no subsystems; reactions are grouped by the subsystem or pathway that their identifiers have in BiGG, VMH, KEGG or MetaCyc, so a group may be only a fragment of its pathway.

1. Agmatine deaminase (AGMDA), EC 3.5.3.12
   Agmatine + H2O -> H+ + Ammonium + N-Carbamoylputrescine  (cytosol)
   Genes: WP_062862604.1

2. N-carbamoylputrescine amidohydrolase (CBPAH)
   2 H+ + 2 H2O + N-Carbamoylputrescine -> Bicarbonate + Ammonium + Putrescine  (cytosol)

3. Allantoinase (ALLTN), EC 3.5.2.5
   Allantoin + H2O -> Allantoate + H+  (cytosol)
   Genes: WP_062861131.1 or WP_062861827.1 or WP_062862873.1

4. GLYCL 2 (GLYCL_2), EC 2.1.2.10
   CO2 + 5,10-Methylenetetrahydrofolate + NADH + Ammonium -> Glycine + NAD+ + 5,6,7,8-Tetrahydrofolate  (cytosol)
   Genes: WP_062239602.1

5. Carboxylic acid dissociation (H2CO3D)
   CO2 + H2O <-> Carbonic acid  (cytosol)
   Genes: WP_062861441.1

6. Nitric oxide dioxygenase (NODOx), EC 1.14.12.17
   NADH + 2 Nitric oxide + 2 O2 -> H+ + NAD+ + 2 Nitrate  (cytosol)
   Genes: WP_062862079.1

7. Nitric oxide dioxygenase (NODOy), EC 1.14.12.17
   NADPH + 2 Nitric oxide + 2 O2 -> H+ + NADP+ + 2 Nitrate  (cytosol)
   Genes: WP_062862079.1

8. Ureidoglycolate hydrolase (UGLYCH), EC 3.5.3.19
   2 H+ + H2O + (-)-Ureidoglycolate -> CO2 + Glyoxylate + 2 Ammonium  (cytosol)

Genes: WP_062862604.1, WP_062861131.1, WP_062861827.1, WP_062862873.1, WP_062239602.1, WP_062861441.1, WP_062862079.1